Protein biosynthesis > organelle machinery > mitochondrial ribosome > large ribosomal subunit proteome
Solanum tuberosum, MapMan bin assignment (PLAZA 5.0)

Identifier: 17.7.1.1
Parent bin: Protein biosynthesis > organelle machinery > mitochondrial ribosome
Child terms with annotated genes: Protein biosynthesis > organelle machinery > mitochondrial ribosome > large ribosomal subunit proteome > component mtRPL10 or psRPL10 (1); Protein biosynthesis > organelle machinery > mitochondrial ribosome > large ribosomal subunit proteome > component mtRPL11 (1); Protein biosynthesis > organelle machinery > mitochondrial ribosome > large ribosomal subunit proteome > component mtRPL13 (1); Protein biosynthesis > organelle machinery > mitochondrial ribosome > large ribosomal subunit proteome > component mtRPL14 (3); Protein biosynthesis > organelle machinery > mitochondrial ribosome > large ribosomal subunit proteome > component mtRPL15 (1); Protein biosynthesis > organelle machinery > mitochondrial ribosome > large ribosomal subunit proteome > component mtRPL16 (2); Protein biosynthesis > organelle machinery > mitochondrial ribosome > large ribosomal subunit proteome > component mtRPL17 (1); Protein biosynthesis > organelle machinery > mitochondrial ribosome > large ribosomal subunit proteome > component mtRPL18 (1); Protein biosynthesis > organelle machinery > mitochondrial ribosome > large ribosomal subunit proteome > component mtRPL20 (1); Protein biosynthesis > organelle machinery > mitochondrial ribosome > large ribosomal subunit proteome > component mtRPL2-N-terminal (1); Protein biosynthesis > organelle machinery > mitochondrial ribosome > large ribosomal subunit proteome > component mtRPL21 (1); Protein biosynthesis > organelle machinery > mitochondrial ribosome > large ribosomal subunit proteome > component mtRPL22 (1); Protein biosynthesis > organelle machinery > mitochondrial ribosome > large ribosomal subunit proteome > component mtRPL24 (2); Protein biosynthesis > organelle machinery > mitochondrial ribosome > large ribosomal subunit proteome > component mtRPL27 (2); Protein biosynthesis > organelle machinery > mitochondrial ribosome > large ribosomal subunit proteome > component mtRPL28 (1); Protein biosynthesis > organelle machinery > mitochondrial ribosome > large ribosomal subunit proteome > component mtRPL29 (1); Protein biosynthesis > organelle machinery > mitochondrial ribosome > large ribosomal subunit proteome > component mtRPL30 (1); Protein biosynthesis > organelle machinery > mitochondrial ribosome > large ribosomal subunit proteome > component mtRPL33 (2); Protein biosynthesis > organelle machinery > mitochondrial ribosome > large ribosomal subunit proteome > component mtRPL36 (1); Protein biosynthesis > organelle machinery > mitochondrial ribosome > large ribosomal subunit proteome > component mtRPL3 (2); Protein biosynthesis > organelle machinery > mitochondrial ribosome > large ribosomal subunit proteome > component mtRPL4 (1); Protein biosynthesis > organelle machinery > mitochondrial ribosome > large ribosomal subunit proteome > component mtRPL6 (1); Protein biosynthesis > organelle machinery > mitochondrial ribosome > large ribosomal subunit proteome > component mtRPL7/L12 (5); Protein biosynthesis > organelle machinery > mitochondrial ribosome > large ribosomal subunit proteome > component mtRPL9 (1)

Protein biosynthesis > organelle machinery > mitochondrial ribosome > large ribosomal subunit proteome > component mtRPL10 or psRPL10 (1):
LOC102606013

Protein biosynthesis > organelle machinery > mitochondrial ribosome > large ribosomal subunit proteome > component mtRPL11 (1):
- LOC102602105 (50S ribosomal protein L11)

Protein biosynthesis > organelle machinery > mitochondrial ribosome > large ribosomal subunit proteome > component mtRPL13 (1):
LOC102583353

Protein biosynthesis > organelle machinery > mitochondrial ribosome > large ribosomal subunit proteome > component mtRPL14 (3):
- PGSC0003DMG403005640
- LOC102590369 (50S ribosomal protein HLP, mitochondrial-like)
- LOC102592234 (50S ribosomal protein HLP, mitochondrial-like)

Protein biosynthesis > organelle machinery > mitochondrial ribosome > large ribosomal subunit proteome > component mtRPL15 (1):
LOC102588688

Protein biosynthesis > organelle machinery > mitochondrial ribosome > large ribosomal subunit proteome > component mtRPL16 (2):
PGSC0003DMG400030936, PGSC0003DMG400042640

Protein biosynthesis > organelle machinery > mitochondrial ribosome > large ribosomal subunit proteome > component mtRPL17 (1):
- LOC102584866 (50S ribosomal protein L17-like)

Protein biosynthesis > organelle machinery > mitochondrial ribosome > large ribosomal subunit proteome > component mtRPL18 (1):
LOC102598083

Protein biosynthesis > organelle machinery > mitochondrial ribosome > large ribosomal subunit proteome > component mtRPL20 (1):
LOC102601170

Protein biosynthesis > organelle machinery > mitochondrial ribosome > large ribosomal subunit proteome > component mtRPL2-N-terminal (1):
- PGSC0003DMG401008792

Protein biosynthesis > organelle machinery > mitochondrial ribosome > large ribosomal subunit proteome > component mtRPL21 (1):
LOC102590994

Protein biosynthesis > organelle machinery > mitochondrial ribosome > large ribosomal subunit proteome > component mtRPL22 (1):
- PGSC0003DMG400034098

Protein biosynthesis > organelle machinery > mitochondrial ribosome > large ribosomal subunit proteome > component mtRPL24 (2):
LOC102580372, LOC102590082

Protein biosynthesis > organelle machinery > mitochondrial ribosome > large ribosomal subunit proteome > component mtRPL27 (2):
- LOC102591378 (50S ribosomal protein L27-like)
- LOC102587654 (50S ribosomal protein L27-like)

Protein biosynthesis > organelle machinery > mitochondrial ribosome > large ribosomal subunit proteome > component mtRPL28 (1):
- LOC102603978 (54S ribosomal protein L24, mitochondrial)

Protein biosynthesis > organelle machinery > mitochondrial ribosome > large ribosomal subunit proteome > component mtRPL29 (1):
- LOC102587684 (39S ribosomal protein L47, mitochondrial)

Protein biosynthesis > organelle machinery > mitochondrial ribosome > large ribosomal subunit proteome > component mtRPL30 (1):
- LOC102589641 (50S ribosomal protein L30)

Protein biosynthesis > organelle machinery > mitochondrial ribosome > large ribosomal subunit proteome > component mtRPL33 (2):
LOC102582925, LOC102594603

Protein biosynthesis > organelle machinery > mitochondrial ribosome > large ribosomal subunit proteome > component mtRPL36 (1):
PGSC0003DMG400019893

Protein biosynthesis > organelle machinery > mitochondrial ribosome > large ribosomal subunit proteome > component mtRPL3 (2):
- LOC102579491 (50S ribosomal protein L3-2, chloroplastic-like)
- PGSC0003DMG401013065

Protein biosynthesis > organelle machinery > mitochondrial ribosome > large ribosomal subunit proteome > component mtRPL4 (1):
- LOC102580579 (50S ribosomal protein L4)

Protein biosynthesis > organelle machinery > mitochondrial ribosome > large ribosomal subunit proteome > component mtRPL6 (1):
LOC102578705

Protein biosynthesis > organelle machinery > mitochondrial ribosome > large ribosomal subunit proteome > component mtRPL7/L12 (5):
- LOC102598332 (50S ribosomal protein L7/L12)
- LOC102591755 (50S ribosomal protein L7/L12-like)
- LOC102579278 (50S ribosomal protein L7/L12)
- LOC102588825 (50S ribosomal protein L7/L12)
- LOC102596272 (50S ribosomal protein L7/L12-like)

Protein biosynthesis > organelle machinery > mitochondrial ribosome > large ribosomal subunit proteome > component mtRPL9 (1):
- PGSC0003DMG400005324
